2-deoxy-D-ribose 1-phosphate degradation in Pontibacillus litoralis JSM 072002

Class: Carbohydrate degradation. Proteins placed by automatic annotation (unreviewed entries).

Sub-pathway: D-glyceraldehyde 3-phosphate and acetaldehyde from 2-deoxy-alpha-D-ribose 1-phosphate
Step 2 of 2: deoxyribose-phosphate aldolase (EC 4.1.2.4). Genes: deoC (N784_00880, A0A0A5HZ91)
  2-deoxy-D-ribose 5-phosphate = D-glyceraldehyde 3-phosphate + acetaldehyde [RHEA:12821]
